serotonin degradation in Fistulifera solaris
Subsystem of phaeogem Fistulifera solaris, a genome-scale metabolic model of Fistulifera solaris. It holds 4 reactions and 17 genes.

- serotonin + dioxygen + H2O => 5-hydroxyindole acetaldehyde + ammonium + hydrogen peroxide in the cytosol. 5-Hydroxytryptamine:oxygen, encoded by FisN_24Lh046 and FisN_24Hh046.
- 5-hydroxyindole acetaldehyde + NAD+ + H2O => 5-hydroxyindole acetate + NADH + 2 H+ in the cytosol. 5-Hydroxyindoleacetaldehyde:NAD+ oxidoreductase, encoded by (FisN_3Hh371 and FisN_3Lh371) or (FisN_37Hh012 and FisN_37Lh012) or (FisN_20Hh069 and FisN_20Lh069) or (FisN_4Hh551 and FisN_4Lh551).
- 5-hydroxyindole acetaldehyde + NADH + H+ => 5-hydroxytryptophol + NAD+ in the cytosol. 5-hydroxytryptophol dehydrogenase, encoded by (FisN_4Lh529 and FisN_4Hh529) or (FisN_28Hh015).
- UDP-α-D-glucuronate + 5-hydroxytryptophol => 5-hydroxytryptophol glucuronide + UDP + H+ in the cytosol. 5-hydroxytryptophol UDP-glucuronosyltransferase, encoded by (FisN_16Hh270 and FisN_16Lh270) or (FisN_5Lh480 and FisN_5Hh480).